Lelliottia_amnigena_S18_bc18_testmultiplegenomes (TheMEMOLab/SalmonMicrobialGenomeAtlas_SMGA): Purine synthesis
Organism: Lelliottia amnigena
15 reactions and 13 genes.

1. adenylsuccinate lyase (ADSL1r), EC 4.3.2.2
   N6-(1,2-Dicarboxyethyl)-AMP <-> AMP + Fumarate  (cytosol)
   Genes: Lelliottia_amnigena_S18_bc18__testmultiplegenomes.RAST.CDS.4668 or Lelliottia_amnigena_S18_bc18__testmultiplegenomes.RAST.CDS.4668

2. adenylosuccinate lyase (ADSL2r), EC 4.3.2.2
   (S)-2-[5-Amino-1-(5-phospho-D-ribosyl)imidazole-4-carboxamido]succinate <-> 5-Amino-1-(5-Phospho-D-ribosyl)imidazole-4-carboxamide + Fumarate  (cytosol)
   Genes: Lelliottia_amnigena_S18_bc18__testmultiplegenomes.RAST.CDS.4668

3. Phosphoribosylaminoimidazolecarboxamide Formyltransferase (AICART), EC 2.1.2.3
   10-Formyltetrahydrofolate + 5-Amino-1-(5-Phospho-D-ribosyl)imidazole-4-carboxamide <-> 5-Formamido-1-(5-phospho-D-ribosyl)imidazole-4-carboxamide + 5,6,7,8-Tetrahydrofolate  (cytosol)
   Genes: Lelliottia_amnigena_S18_bc18__testmultiplegenomes.RAST.CDS.3105

4. IMP Cyclohydrolase (IMPC), EC 2.1.2.3, 3.5.4.10
   H2O + IMP <-> 5-Formamido-1-(5-phospho-D-ribosyl)imidazole-4-carboxamide  (cytosol)
   Genes: Lelliottia_amnigena_S18_bc18__testmultiplegenomes.RAST.CDS.3105

5. 1-(5-Phosphoribosyl)-5-amino-4-imidazolecarboxamide:pyrophosphate phosphoribosyltransferase (AICAMPRT)
   5-Amino-4-imidazolecarboxyamide + 5-Phospho-alpha-D-ribose 1-diphosphate -> 5-Amino-1-(5-Phospho-D-ribosyl)imidazole-4-carboxamide + H+ + Diphosphate  (cytosol)
   Genes: Lelliottia_amnigena_S18_bc18__testmultiplegenomes.RAST.CDS.3911

6. phosphoribosylaminoimidazole carboxylase (mutase rxn) (AIRC3), EC 5.4.99.18
   5-amino-1-(5-phospho-D-ribosyl)imidazole-4-carboxylate <-> 5-phosphoribosyl-5-carboxyaminoimidazole  (cytosol)
   Genes: Lelliottia_amnigena_S18_bc18__testmultiplegenomes.RAST.CDS.3944

7. Glutamine Phosphoribosyldiphosphate Amidotransferase (GLUPRT), EC 2.4.2.14
   L-glutamine + H2O + 5-Phospho-alpha-D-ribose 1-diphosphate -> L-glutamate + Diphosphate + 5-Phospho-beta-D-ribosylamine  (cytosol)
   Genes: Lelliottia_amnigena_S18_bc18__testmultiplegenomes.RAST.CDS.1321

8. phosphoribosylglycinamide synthetase (PRAGS)
   ATP + Glycine + 5-Phospho-beta-D-ribosylamine -> ADP + N1-(5-Phospho-D-ribosyl)glycinamide + H+ + phosphate  (cytosol)
   Genes: Lelliottia_amnigena_S18_bc18__testmultiplegenomes.RAST.CDS.3104

9. phosphoribosylglycinamide formyltransferase, irreversible (GARFTi)
   10-Formyltetrahydrofolate + N1-(5-Phospho-D-ribosyl)glycinamide -> N2-Formyl-N1-(5-phospho-D-ribosyl)glycinamide + H+ + 5,6,7,8-Tetrahydrofolate  (cytosol)
   Genes: Lelliottia_amnigena_S18_bc18__testmultiplegenomes.RAST.CDS.1435

10. Phosphoribosylformylglycinamidine Synthase (PRFGS), EC 6.3.5.3
   ATP + N2-Formyl-N1-(5-phospho-D-ribosyl)glycinamide + L-glutamine + H2O -> ADP + 2-(Formamido)-N1-(5-phospho-D-ribosyl)acetamidine + L-glutamate + H+ + phosphate  (cytosol)
   Genes: Lelliottia_amnigena_S18_bc18__testmultiplegenomes.RAST.CDS.1494 and Lelliottia_amnigena_S18_bc18__testmultiplegenomes.RAST.CDS.1494

11. phosphoribosylaminoimidazole synthase (PRAIS), EC 6.3.3.1
   ATP + 2-(Formamido)-N1-(5-phospho-D-ribosyl)acetamidine -> ADP + 5-amino-1-(5-phospho-D-ribosyl)imidazole + 2 H+ + phosphate  (cytosol)
   Genes: Lelliottia_amnigena_S18_bc18__testmultiplegenomes.RAST.CDS.1434

12. phosphoribosylaminoimidazole carboxylase (AIRC2), EC 6.3.4.18
   5-amino-1-(5-phospho-D-ribosyl)imidazole + ATP + Bicarbonate -> 5-phosphoribosyl-5-carboxyaminoimidazole + ADP + H+ + phosphate  (cytosol)
   Genes: Lelliottia_amnigena_S18_bc18__testmultiplegenomes.RAST.CDS.3943

13. GAR transformylase-T (GART), EC 2.1.2, 2.1.2.-
   ATP + Formate + N1-(5-Phospho-D-ribosyl)glycinamide -> ADP + N2-Formyl-N1-(5-phospho-D-ribosyl)glycinamide + H+ + phosphate  (cytosol)
   Genes: Lelliottia_amnigena_S18_bc18__testmultiplegenomes.RAST.CDS.663

14. Insosine Kinase (INSK), EC 2.7.1.73
   ATP + Inosine -> ADP + H+ + IMP  (cytosol)
   Genes: Lelliottia_amnigena_S18_bc18__testmultiplegenomes.RAST.CDS.3919

15. phosphoribosylaminoimidazolesuccinocarboxamide synthase (PRASCSi), EC 6.3.2.6
   5-amino-1-(5-phospho-D-ribosyl)imidazole-4-carboxylate + L-aspartate + ATP -> (S)-2-[5-Amino-1-(5-phospho-D-ribosyl)imidazole-4-carboxamido]succinate + ADP + H+ + phosphate  (cytosol)
   Genes: Lelliottia_amnigena_S18_bc18__testmultiplegenomes.RAST.CDS.1414